A KEGG organism pathway
Organism: Candidatus Hydrogenosomobacter endosymbioticus (Prokaryotes > Bacteria > Alphaproteobacteria > Hydrogenosomobacter)
Derived from the reference map by orthology, which does not show that the pathway is active here.

Interactions and regulation (reference wiring, genes placed by orthology)
* HYD_3910 [acrA] binds HYD_3900 [acrB].
* The complex of HYD_3910 [acrA] + HYD_3900 [acrB] binds HYD_2370 [tolC].
* lpxA activates KDO2-lipid A.

Genes
* HYD_5060: serine protease [K04771; EC 3.4.21.107]
* HYD_3910: MexH family multidrug efflux RND transporter periplasmic adaptor subunit [K03585]
* HYD_3900: acriflavin resistance protein [K18138]
* HYD_2370: type I secretion protein TolC [K12340]
* lpxA (HYD_6290): acyl-[acyl-carrier-protein]--UDP-N-acetylglucosamine O-acyltransferase [K00677; EC 2.3.1.129]

Name of this pathway: Cationic antimicrobial peptide (CAMP) resistance - Candidatus Hydrogenosomobacter endosymbioticus
KEGG pathway hec01503
Class: Human Diseases > Drug resistance: antimicrobial
